Organism: Xenopus tropicalis

Inferred computationally, by protein orthology, from the curated human pathway; names of forms and residue numbers follow that pathway's proteins.

Steps (the source gives no order):

Reaction 1: CHRM2,4 bind acetylcholine
Reaction: CHRM2,CHRM4 [plasma membrane] + AcCho [extracellular region] -> CHRM2,CHRM4:AcCho [plasma membrane]
Where:
  CHRM2,CHRM4 = any of CHRM2, CHRM4
  AcCho = acetylcholine
  CHRM2,CHRM4:AcCho = complex of CHRM2,CHRM4, AcCho
PMID: 8925880, 3443095

Reaction 2: CHRM1,3,5 bind CHRM1,3,5 antagonists
Reaction: CHRM1,3,5 antagonists [extracellular region] + CHRM1,3,5 [plasma membrane] -> CHRM1,3,5:CHRM1,3,5 antagonists [plasma membrane]
Where:
  CHRM1,3,5 antagonists = any of YM-905, GSK573719A, mepenzolate, KABI-2234, hyoscine, TD4208, atropine, UK-88525, Endep®, clidinium, BA-679-BR, ipratropium, oxybutynin, NMS, AHR-504, pirenzepine, biperiden, propantheline, dosulepin, LAS W-330
  YM-905 = solifenacin [Guide to Pharmacology:7483]
  GSK573719A = umeclidinium [Guide to Pharmacology:7354]
  mepenzolate = mepenzolic acid [Guide to Pharmacology:10470]
  KABI-2234 = tolterodine [Guide to Pharmacology:360]
  hyoscine = scopolamine [Guide to Pharmacology:330]
  TD4208 = revefenacin [Guide to Pharmacology:10129]
  atropine = atropine [Guide to Pharmacology:320]
  UK-88525 = darifenacin [Guide to Pharmacology:321]
  Endep® = amitriptyline [Guide to Pharmacology:200]
  clidinium = clidinium [Guide to Pharmacology:366]
  BA-679-BR = tiotropium [Guide to Pharmacology:367]
  ipratropium = ipratropium [Guide to Pharmacology:325]
  oxybutynin = oxybutynin [Guide to Pharmacology:359]
  NMS = N-methyl scopolamine [Guide to Pharmacology:316]
  AHR-504 = glycopyrrolate [Guide to Pharmacology:7459]
  pirenzepine = pirenzepine [Guide to Pharmacology:328]
  biperiden = biperiden [Guide to Pharmacology:7128]
  propantheline = propantheline [Guide to Pharmacology:329]
  dosulepin = dosulepin [Guide to Pharmacology:7549]
  LAS W-330 = aclidinium [Guide to Pharmacology:7449]
  CHRM1,3,5 = any of CHRM1, CHRM5, CHRM3
  CHRM1,3,5:CHRM1,3,5 antagonists = complex of CHRM1,3,5 antagonists, CHRM1,3,5
PMID: 8097411, 22222706, 16250841, 25502048, 9647869, 28327676, 30825602, 22222704, 24839481, 1346637, 1994002, 32007426, 24587893, 29715053

Reaction 3: CHRM2 binds CHRM2 antagonists
Reaction: CHRM2 antagonists [extracellular region] + CHRM2 [plasma membrane] -> CHRM2:CHRM2 antagonists [plasma membrane]
Where:
  CHRM2 antagonists = any of atropine, ipratropium, dicyclomine, diphenhydramine, hyoscyamine
  dicyclomine = dicyclomine [Guide to Pharmacology:355]
  diphenhydramine = diphenhydramine [Guide to Pharmacology:1224]
  hyoscyamine = hyoscyamine [PubChem Compound:154417]
  CHRM2:CHRM2 antagonists = complex of CHRM2 antagonists, CHRM2
PMID: 5497851, 9647869

Reaction 4: CHRM4 binds CHRM4 antagonists
Reaction: CHRM4 [plasma membrane] + CHRM4 antagonists [extracellular region] -> CHRM4:CHRM4 antagonists [plasma membrane]
Where:
  CHRM4 antagonists = any of tropicamide, dicyclomine, oxyphenonium
  tropicamide = tropicamide [Guide to Pharmacology:7319]
  oxyphenonium = oxyphenonium [Guide to Pharmacology:7257]
  CHRM4:CHRM4 antagonists = complex of CHRM4, CHRM4 antagonists
PMID: 9647869, 31211471

Reaction 5: CHRM1,3,5 bind acetylcholine
Reaction: CHRM1,3,5 [plasma membrane] + AcCho [extracellular region] -> CHRM1,3,5:AcCho [plasma membrane]
Where:
  CHRM1,3,5:AcCho = complex of CHRM1,3,5, AcCho
PMID: 8925880, 3443095, 3272174

Participating genes (5): chrm1, chrm2, chrm3, chrm4, chrm5

Name of the pathway: Muscarinic acetylcholine receptors
Reactome R-XTR-390648

Parent pathway: Amine ligand-binding receptors

PMID: 9647869, 17073660